Organism: Actinomadura decatromicini. Proteins placed by automatic annotation (unreviewed entries).

Sub-pathway: L-histidine from 5-phospho-alpha-D-ribose 1-diphosphate
Step 1 of 9: ATP phosphoribosyltransferase (EC 2.4.2.17). Genes: hisG (FXF68_19620, A0A5D3FL46)
  1-(5-phospho-beta-D-ribosyl)-ATP + diphosphate = 5-phospho-alpha-D-ribose 1-diphosphate + ATP [RHEA:18473]
Step 3 of 9: phosphoribosyl-AMP cyclohydrolase (EC 3.5.4.19). Genes: FXF68_08140 (A0A5D3FR37)
  1-(5-phospho-beta-D-ribosyl)-5'-AMP + H2O = 1-(5-phospho-beta-D-ribosyl)-5-[(5-phospho-beta-D-ribosylamino)methylideneamino]imidazole-4-carboxamide [RHEA:20049]
Step 4 of 9: 1-(5-phosphoribosyl)-5-[(5-phosphoribosylamino)methylideneamino]imidazole-4-carboxamide isomerase (EC 5.3.1.16). Genes: priA (FXF68_19150, A0A5D3FII5)
  1-(5-phospho-beta-D-ribosyl)-5-[(5-phospho-beta-D-ribosylamino)methylideneamino]imidazole-4-carboxamide = 5-[(5-phospho-1-deoxy-D-ribulos-1-ylimino)methylamino]-1-(5-phospho-beta-D-ribosyl)imidazole-4-carboxamide [RHEA:15469]
Step 5 of 9: imidazole glycerol-phosphate synthase (EC 4.3.2.10). Genes: hisF (FXF68_19145, A0A5D3FFX1)
  5-[(5-phospho-1-deoxy-D-ribulos-1-ylimino)methylamino]-1-(5-phospho-beta-D-ribosyl)imidazole-4-carboxamide + L-glutamine = D-erythro-1-(imidazol-4-yl)glycerol 3-phosphate + 5-amino-1-(5-phospho-beta-D-ribosyl)imidazole-4-carboxamide + L-glutamate + H(+) [RHEA:24793]
Step 5 of 9: imidazole glycerol-phosphate synthase (EC 4.3.2.10); glutaminase (EC 3.5.1.2). Genes: hisH (FXF68_19155, A0A5D3FI56)
  5-[(5-phospho-1-deoxy-D-ribulos-1-ylimino)methylamino]-1-(5-phospho-beta-D-ribosyl)imidazole-4-carboxamide + L-glutamine = D-erythro-1-(imidazol-4-yl)glycerol 3-phosphate + 5-amino-1-(5-phospho-beta-D-ribosyl)imidazole-4-carboxamide + L-glutamate + H(+) [RHEA:24793]
  L-glutamine + H2O = L-glutamate + NH4(+) [RHEA:15889]
Step 6 of 9: imidazoleglycerol-phosphate dehydratase (EC 4.2.1.19). Genes: hisB (FXF68_19160, A0A5D3FJD9)
  D-erythro-1-(imidazol-4-yl)glycerol 3-phosphate = 3-(imidazol-4-yl)-2-oxopropyl phosphate + H2O [RHEA:11040]
Step 7 of 9: histidinol-phosphate transaminase (EC 2.6.1.9). Genes: hisC (FXF68_19165, A0A5D3FHV7)
  L-histidinol phosphate + 2-oxoglutarate = 3-(imidazol-4-yl)-2-oxopropyl phosphate + L-glutamate [RHEA:23744]
Step 9 of 9: histidinol dehydrogenase (EC 1.1.1.23). Genes: hisD (FXF68_19170, A0A5D3FIN1)
  L-histidinol + 2 NAD(+) + H2O = L-histidine + 2 NADH + 3 H(+) [RHEA:20641]

Pathway: L-histidine biosynthesis (amino-acid biosynthesis) in Actinomadura decatromicini.
